Valine, leucine and isoleucine biosynthesis - Tepiditoga spiralis
KEGG pathway ocy00290
Organism: Tepiditoga spiralis (Prokaryotes > Bacteria > Thermotogota > Tepiditoga)
The steps and any description are KEGG's general ones. This genome's genes are matched to them by orthology.
Class: Metabolism > Amino acid metabolism

Reactions:
* Pyruvate => (S)-2-Acetolactate. (S)-2-Acetolactate + CO2 <=> 2 Pyruvate (R00226, EC 2.2.1.6). Catalysed by acetolactate synthase I/II/III large subunit: OSSY52_07650.
* 3-Methyl-2-oxobutanoic acid => L-Valine. L-Valine + 2-Oxoglutarate <=> 3-Methyl-2-oxobutanoic acid + L-Glutamate (R01214, EC 2.6.1.42). Catalysed by branched-chain amino acid aminotransferase: ilvE (OSSY52_20750).
* 2-Oxobutanoate => (S)-2-Aceto-2-hydroxybutanoate. Pyruvate + 2-Oxobutanoate <=> (S)-2-Aceto-2-hydroxybutanoate + CO2 (R08648, EC 2.2.1.6). Catalysed by acetolactate synthase I/II/III large subunit: OSSY52_07650.
* (S)-3-Methyl-2-oxopentanoic acid => L-Isoleucine. L-Isoleucine + 2-Oxoglutarate <=> (S)-3-Methyl-2-oxopentanoic acid + L-Glutamate (R02199, EC 2.6.1.42). Catalysed by branched-chain amino acid aminotransferase: ilvE.
* L-Leucine <=> 4-Methyl-2-oxopentanoate. L-Leucine + 2-Oxoglutarate <=> 4-Methyl-2-oxopentanoate + L-Glutamate (R01090, EC 2.6.1.42). Catalysed by branched-chain amino acid aminotransferase: ilvE.
